Organism: Drosophila melanogaster

Ligands in cell-cell communication lists:
1. BthD (Selenoprotein BthD): listed by FlyPhoneDB2; other; low rank; prediction
2. CG12056 (Neuferricin homolog): listed by FlyPhoneDB2; other; low rank; prediction
3. CG18641: listed by FlyPhoneDB2; other; low rank; prediction

Receptor: CG34355